Organism: Jeotgalicoccus meleagridis. Proteins placed by automatic annotation (unreviewed entries).

Sub-pathway: (R)-pantoate from 3-methyl-2-oxobutanoate
Step 1 of 2: 3-methyl-2-oxobutanoate hydroxymethyltransferase (EC 2.1.2.11). Genes: panB (JEODO184_01485, A0A6V7RKX9)
  (6R)-5,10-methylene-5,6,7,8-tetrahydrofolate + 3-methyl-2-oxobutanoate + H2O = 2-dehydropantoate + (6S)-5,6,7,8-tetrahydrofolate [RHEA:11824]

Sub-pathway: (R)-pantothenate from (R)-pantoate and beta-alanine
Step 1 of 1: pantoate--beta-alanine ligase (AMP-forming) (EC 6.3.2.1). Genes: panC (JEODO184_01484, A0A6V7RKS7)
  (R)-pantoate + beta-alanine + ATP = (R)-pantothenate + AMP + diphosphate + H(+) [RHEA:10912]

Pathway: (R)-pantothenate biosynthesis (cofactor biosynthesis) in Jeotgalicoccus meleagridis.
